Organism: Chlamydomonas reinhardtii
Source: MapMan bin assignment (PLAZA 5.0)

Genes assigned to this bin (1):
- CHLRE_12g543100v5 (uncharacterized protein)

MapMan bin: RNA processing > RNA modification > tRNA methylation > TRM6-TRM61 tRNA adenosine-methyltransferase complex > component TRM6
Identifier: 16.5.7.1.2
Parent bin: RNA processing > RNA modification > tRNA methylation > TRM6-TRM61 tRNA adenosine-methyltransferase complex
